Glycine biosynthesis in Leeuwenhoekiella blandensis MED217

Class: Amino-acid biosynthesis. Proteins placed by automatic annotation (unreviewed entries).

Sub-pathway: glycine from L-serine
Step 1 of 1: glycine hydroxymethyltransferase (EC 2.1.2.1). Genes: glyA (MED217_11929, A3XLL0)
  (6R)-5,10-methylene-5,6,7,8-tetrahydrofolate + glycine + H2O = (6S)-5,6,7,8-tetrahydrofolate + L-serine [RHEA:15481]
